Organism: Brugia malayi. Proteins placed by automatic annotation (unreviewed entries).

Member: protein xylosyltransferase (EC 2.4.2.26). Genes: A0A4E9FN46
  L-seryl-[protein] + UDP-alpha-D-xylose = 3-O-(beta-D-xylosyl)-L-seryl-[protein] + UDP + H(+) [RHEA:50192]
Other members. Genes: bma-hst-1 (Bm3182, A0A0H5SCJ0)

Pathway: heparan sulfate biosynthesis (glycan metabolism) in Brugia malayi.
